One subsystem of AGORA2 Enterococcus asini ATCC 700915, a genome-scale metabolic model of Enterococcus asini ATCC 700915, version 2.01: 65 reactions and 21 genes.

- CMP + 2 proton + Plasmenylethanolamine <-> 1-Alkenyl-2-acylglycerol + CDP-ethanolamine(1-) in the cytosol. R07384, encoded by g.30358.CDS.1789. MetaNetX MNXR17268.
- N-Acetyl-beta-D-mannosaminyl-1,4-N-acetyl-D- glucosaminyldiphosphoundecaprenol + 45 CDPglycerol <-> 45 CMP + 45 proton + Prenol-45n teichoic acid in the cytosol. CDP-glycerol polyglycerophosphate glycerophosphotransferase, encoded by g.30358.CDS.1500 and g.30358.CDS.1674. MetaNetX MNXR28650.
- 45 D-alanine + 45 ATP + Prenol-45n teichoic acid -> 45 AMP + 45 Water + 45 Diphosphate + Prenol-45n teichoic acid-alanine substituted in the cytosol. D-alanine-polyphosphoribitol ligase, no gene assigned. MetaNetX MNXR28649.
- Peptidoglycan polymer (n-1 subunits) + Prenol-45n teichoic acid-alanine substituted <-> glycerol teichoic acid (n=45), linked, D-ala substituted + Undecaprenyl phosphate in the cytosol. Teichoic acid D-alanine substituted export, no gene assigned. MetaNetX MNXR28654.
- UDP-N-acetyl-alpha-D-glucosamine(2-) + Undecaprenyl phosphate -> UMP + Undecaprenyl diphospho N-acetyl-glucosamine in the cytosol. UDP-N-acetylglucosamine:undecaprenylphosphate N-acetylglucosamine -1-phosphate transferase (EC 2.7.8.33), encoded by g.30358.CDS.1251. MetaNetX MNXR81467.
- Water + 30 UDP-N-acetyl-D-galactosamine(2-) + 30 UDPglucose <-> minor teichoic acid (acetylgalactosamine glucose phosphate, n=30) + 30 UDP + 30 UMP in the cytosol. Minor teichoic acid synthesis (n=30), no gene assigned. MetaNetX MNXR84311.
- UDP-N-acetylmuramoyl-L-alanyl-gamma-D-glutamyl-L-lysyl-D-alanyl-D-alanine + Undecaprenyl phosphate -> Undecaprenyl-diphospho-N-acetylmuramoyl-L-alanyl-gamma-D-glutamyl-L-lysyl-D-alanyl-D-alanine + UMP in the cytosol. phospho-N-acetylmuramoyl-pentapeptide-transferase (gamma-glutamate) (EC 2.7.8.13), encoded by g.30358.CDS.1789. MetaNetX MNXR55822.
- Undecaprenyl-diphospho-N-acetylmuramoyl-L-alanyl-gamma-D-glutamyl-L-lysyl-D-alanyl-D-alanine + UDP-N-acetyl-alpha-D-glucosamine(2-) -> proton + Undecaprenyl-diphospho-N-acetylmuramoyl-(N-acetylglucosamine)-L-alanyl-gamma-D-glutamyl-L-lysyl-D-alanyl-D-alanine + UDP in the cytosol. UDP-N-acetylglucosamine-N-acetylmuramyl-(pentapeptide)pyrophosphoryl-undecaprenol N-acetylglucosamine transferase (EC 2.4.1.227), encoded by g.30358.CDS.1056. MetaNetX MNXR55984.
- ATP + Ammonium + Undecaprenyl-diphospho-N-acetylmuramoyl-(N-acetylglucosamine)-L-alanyl-gamma-D-glutamyl-L-lysyl-D-alanyl-D-alanine -> ADP + proton + hydrogenphosphate + Undecaprenyl-diphospho-N-acetylmuramoyl-(N-acetylglucosamine)-L-alanyl-D-isoglutaminyl-L-lysyl-D-alanyl-D-alanine in the cytosol. glutamine synthetase (uaaGgla) (EC 6.3.1.2), encoded by g.30358.CDS.467. MetaNetX MNXR83020.
- Undecaprenyl phosphate + UDP-N-acetylmuramoyl-L-alanyl-D-glutamyl-meso-2,6-diaminopimeloyl-D-alanyl-D-alanine -> Undecaprenyl-diphospho-N-acetylmuramoyl-L-alanyl-D-glutamyl-meso-2,6-diaminopimeloyl-D-alanyl-D-alanine + UMP in the cytosol. phospho-N-acetylmuramoyl-pentapeptide-transferase (meso-2,6-diaminopimelate) (EC 2.7.8.13), encoded by g.30358.CDS.1789. MetaNetX MNXR4101.
- UDP-N-acetyl-alpha-D-glucosamine(2-) + Undecaprenyl-diphospho-N-acetylmuramoyl-L-alanyl-D-glutamyl-meso-2,6-diaminopimeloyl-D-alanyl-D-alanine -> proton + Undecaprenyl-diphospho-N-acetylmuramoyl-(N-acetylglucosamine)-L-ala-D-glu-meso-2,6-diaminopimeloyl-D-ala-D-ala + UDP in the cytosol. UDP-N-acetylglucosamine-N-acetylmuramyl-(pentapeptide)pyrophosphoryl-undecaprenol N-acetylglucosamine transferase (EC 2.4.1.227), encoded by g.30358.CDS.1056. MetaNetX MNXR55985.
- ATP + Ammonium + Undecaprenyl-diphospho-N-acetylmuramoyl-(N-acetylglucosamine)-L-ala-D-glu-meso-2,6-diaminopimeloyl-D-ala-D-ala -> ADP + proton + hydrogenphosphate + Undecaprenyl-diphospho-N-acetylmuramoyl-(N-acetylglucosamine)-L-alanyl-D-glutaminyl-meso-2,6-diaminopimeloyl-D-alanyl-D-alanine in the cytosol. glutamine synthetase (uaagmda) (EC 6.3.1.2), encoded by g.30358.CDS.467. MetaNetX MNXR83021.
- Peptidoglycan polymer (n-1 subunits) + proton + Undecaprenyl-diphospho-N-acetylmuramoyl-(N-acetylglucosamine)-L-ala-D-glu-meso-2,6-diaminopimeloyl-D-ala-D-ala -> Peptidoglycan polymer (n subunits) + Carbon dioxide + Undecaprenyl diphosphate in the cytosol. Peptidoglycan subunit synthesis, encoded by g.30358.CDS.2027 or g.30358.CDS.773 or g.30358.CDS.1021. MetaNetX MNXR67415.
- Water + Undecaprenyl diphosphate -> proton + hydrogenphosphate + Undecaprenyl phosphate in the cytosol. undecaprenyl-diphosphatase (EC 3.6.1.27), encoded by g.30358.CDS.1388. MetaNetX MNXR55989.
- Peptidoglycan polymer (n-1 subunits) + Prenol-45n teichoic acid-glucose substituted <-> glycerol teichoic acid (n=45), linked, glucose substituted + Undecaprenyl phosphate in the cytosol. Teichoic acid glucose substituted export, no gene assigned. MetaNetX MNXR28653.
- Peptidoglycan polymer (n-1 subunits) + Prenol-45n teichoic acid <-> glycerol teichoic acid (n=45), linked, unsubstituted + Undecaprenyl phosphate in the cytosol. Teichoic acid unsubstituted export, no gene assigned. MetaNetX MNXR28652.
- Prenol-45n teichoic acid + 45 UDPglucose <-> 45 proton + Prenol-45n teichoic acid-glucose substituted + 45 UDP in the cytosol. Polyglycerol-phosphate alpha-glucosyltransferase, encoded by g.30358.CDS.791. MetaNetX MNXR80491.
- Ethanolamine -> Acetaldehyde + Ammonium in the cytosol. Ethanolamine ammonia-lyase (EC 4.3.1.7), encoded by g.30358.CDS.2407. Rhea 15316; KEGG R00749; MetaNetX MNXR97968.
- Acetyl-CoA + D-Glucosamine 1-phosphate -> N-Acetyl-D-glucosamine 1-phosphate + Coenzyme A + proton in the cytosol. glucosamine-1-phosphate N-acetyltransferase (EC 2.3.1.157), encoded by 1158606.4.811_5_4.peg. MetaNetX MNXR2417.
- ATP + Ammonium + Undecaprenyl-diphospho-N-acetylmuramoyl-(N-acetylglucosamine)-L-alanyl-D-glutamyl-L-lysyl-D-alanyl-D-alanine -> ADP + proton + hydrogenphosphate + Undecaprenyl-diphospho-N-acetylmuramoyl-(N-acetylglucosamine)-L-alanyl-D-glutaminyl-L-lysyl-D-alanyl-D-alanine in the cytosol. glutamine synthetase (uaaAgld) (EC 6.3.1.2), encoded by g.30358.CDS.467. MetaNetX MNXR83019.
- Glycerol 3-phosphate + fa6coa,Iso-C16:0 CoA Isohexadecanoyl-CoA <-> 1-hexadecanoyl-sn-glycerol 3-phosphate + Coenzyme A in the cytosol. Hexadecanoyl(palmitoyl)-glycerol-3-phosphate O-acyltransferase, encoded by g.30358.CDS.132 and g.30358.CDS.1486. MetaNetX MNXR80496.
- 1,2-Diisoheptadecanoyl-sn-glycerol + UDPglucose <-> proton + Monoglucosyl-1,2 diisoheptadecanoylglycerol + UDP in the cytosol. isoheptadecanoyl-UDP-glucosyltransferase (monoglucosyl), no gene assigned. MetaNetX MNXR80528.
- Monoglucosyl-1,2 diisoheptadecanoylglycerol + UDPglucose <-> Diglucosyl-1,2 diisoheptadecanoylglycerol + proton + UDP in the cytosol. isoheptadecanoyl-UDP-glucosyltransferase (diglucosyl), no gene assigned. MetaNetX MNXR80519.
- 24 CDPglycerol + Diglucosyl-1,2 diisoheptadecanoylglycerol <-> 24 CMP + 24 proton + Isoheptadecanoyllipoteichoic acid (n=24), linked, unsubstituted in the cytosol. isoheptadecanoyl-lipoteichoic acid synthesis (n=24), linked, unsubstituted (EC 2.7.8.12), encoded by g.30358.CDS.1674. MetaNetX MNXR28749.
- Isoheptadecanoyllipoteichoic acid (n=24), linked, unsubstituted + 24 UDPglucose <-> 24 proton + Isoheptadecanoyllipoteichoic acid (n=24), linked, glucose substituted + 24 UDP in the cytosol. Isoheptadecanoyl-lipoteichoic acid synthesis n=24 linked glucose substituted, encoded by g.30358.CDS.791. MetaNetX MNXR80537.
- 24 D-alanine + 24 ATP + Isoheptadecanoyllipoteichoic acid (n=24), linked, unsubstituted -> 24 AMP + 24 Water + Isoheptadecanoyllipoteichoic acid (n=24), linked, D-alanine substituted + 24 Diphosphate in the cytosol. Isoheptadecanoyl-lipoteichoic acid synthesis n=24 unlinked D-alanine substituted, no gene assigned. MetaNetX MNXR28776.
- Isoheptadecanoyllipoteichoic acid (n=24), linked, unsubstituted + 24 UDP-N-acetyl-alpha-D-glucosamine(2-) <-> 24 proton + Isoheptadecanoyllipoteichoic acid (n=24), linked, N-acetyl-D-glucosamine + 24 UDP in the cytosol. isoheptadecanoyl-lipoteichoic acid synthesis (n=24), linked, N-acetylglucosamine substituted (EC 2.7.8.-), encoded by g.30358.CDS.1251. MetaNetX MNXR67457.
- D-Glucosamine 1-phosphate <-> D-Glucosamine 6-phosphate in the cytosol. phosphoglucosamine mutase (EC 5.4.2.10), encoded by 1158606.4.2154_3.peg. MetaNetX MNXR4183.
- Glycerol 3-phosphate + Stearoyl-CoA (n-C18:0CoA) -> 1-octadecanoyl-sn-glycerol 3-phosphate + Coenzyme A in the cytosol. Stearoyl-glycerol-3-phosphate O-acyltransferase, encoded by g.30358.CDS.132 and g.30358.CDS.1486. MetaNetX MNXR92341.
- 1,2-Diacyl-sn-glycerol (dioctadecanoyl, n-C18:0) + UDPglucose -> proton + Monoglucosyl-1,2 distearoylglycerol + UDP in the cytosol. Stearoyl-UDP-glucosyltransferase monoglucosyl, no gene assigned. MetaNetX MNXR94335.
- Monoglucosyl-1,2 distearoylglycerol + UDPglucose -> Diglucosyl-1,2 distearoylglycerol + proton + UDP in the cytosol. Stearoyl-UDP-glucosyltransferase diglucosyl, no gene assigned. MetaNetX MNXR80518.
- 24 CDPglycerol + Diglucosyl-1,2 distearoylglycerol <-> 24 CMP + 24 proton + Stearoyllipoteichoic acid (n=24), linked, unsubstituted in the cytosol. stearoyl-lipoteichoic acid synthesis (n=24), linked, unsubstituted (EC 2.7.8.12), encoded by g.30358.CDS.1674. MetaNetX MNXR28748.
- Stearoyllipoteichoic acid (n=24), linked, unsubstituted + 24 UDPglucose <-> 24 proton + Stearoyllipoteichoic acid (n=24), linked, glucose substituted + 24 UDP in the cytosol. Stearoyl-lipoteichoic acsd synthesis n=24 linked glucose substituted, encoded by g.30358.CDS.791. MetaNetX MNXR80536.
- 24 D-alanine + 24 ATP + Stearoyllipoteichoic acid (n=24), linked, unsubstituted -> 24 AMP + 24 Water + 24 Diphosphate + Stearoyllipoteichoic acid (n=24), linked, D-alanine substituted in the cytosol. Stearoyl-lipoteichoic acid synthesis n=24 unlinked D-alanine substituted, no gene assigned. MetaNetX MNXR28775.
- Stearoyllipoteichoic acid (n=24), linked, unsubstituted + 24 UDP-N-acetyl-alpha-D-glucosamine(2-) <-> 24 proton + Stearoyllipoteichoic acid (n=24), linked, N-acetyl-D-glucosamine + 24 UDP in the cytosol. stearoyl-lipoteichoic acid synthesis (n=24), linked, N-acetylglucosamine substituted (EC 2.7.8.-), encoded by g.30358.CDS.1251. MetaNetX MNXR67456.
- Glycerol 3-phosphate + Tetradecanoyl-CoA (n-C14:0CoA) <-> 1-tetradecanoyl-sn-glycerol 3-phosphate + Coenzyme A in the cytosol. Tetradecanoyl-CoA(myristoyl)-glycerol-3-phosphate O-acyltransferase, encoded by g.30358.CDS.132 and g.30358.CDS.1486. MetaNetX MNXR28660.
- dTDP-4-dehydro-6-deoxy-alpha-D-glucose(2-) -> dTDP-4-dehydro-6-deoxy-L-mannose(2-) in the cytosol. DTDP-4-Dehydrorhamnose 3, 5-Epimerase (EC 5.1.3.13), encoded by g.30358.CDS.1279. MetaNetX MNXR74752.
- 24 CDPglycerol + Diglucosyl-1,2 dimyristoylglycerol <-> 24 CMP + 24 proton + Myristoyllipoteichoic acid (n=24), linked, unsubstituted in the cytosol. myristoyl-lipoteichoic acid synthesis (n=24), linked, unsubstituted (EC 2.7.8.12), encoded by g.30358.CDS.1674. MetaNetX MNXR28747.
- Myristoyllipoteichoic acid (n=24), linked, unsubstituted + 24 UDPglucose <-> 24 proton + Myristoyllipoteichoic acid (n=24), linked, glucose substituted + 24 UDP in the cytosol. Myristoyl-lipoteichoic acid synthesis n=24 linked glucose substituted, encoded by g.30358.CDS.791. MetaNetX MNXR80535.
- Myristoyllipoteichoic acid (n=24), linked, unsubstituted + 24 UDP-N-acetyl-alpha-D-glucosamine(2-) <-> 24 proton + Myristoyllipoteichoic acid (n=24), linked, N-acetyl-D-glucosamine + 24 UDP in the cytosol. myristoyl-lipoteichoic acid synthesis (n=24), linked, N-acetylglucosamine substituted (EC 2.7.8.-), encoded by g.30358.CDS.1251. MetaNetX MNXR67455.
- 24 CDPglycerol + Diglucosyl-1,2 dipalmitoylglycerol <-> 24 CMP + 24 proton + Palmitoyllipoteichoic acid (n=24), linked, unsubstituted in the cytosol. palmitoyl-lipoteichoic acid synthesis (n=24), linked, unsubstituted (EC 2.7.8.12), encoded by g.30358.CDS.1674. MetaNetX MNXR28746.
- Palmitoyllipoteichoic acid (n=24), linked, unsubstituted + 24 UDPglucose <-> 24 proton + Palmitoyllipoteichoic acid (n=24), linked, glucose substituted + 24 UDP in the cytosol. Palmitoyl-lipoteichoic acid synthesis n=24 linked glucose substituted, encoded by g.30358.CDS.791. MetaNetX MNXR80534.
- Palmitoyllipoteichoic acid (n=24), linked, unsubstituted + 24 UDP-N-acetyl-alpha-D-glucosamine(2-) <-> 24 proton + Palmitoyllipoteichoic acid (n=24), linked, N-acetyl-D-glucosamine + 24 UDP in the cytosol. palmitoyl-lipoteichoic acid synthesis (n=24), linked, N-acetylglucosamine substituted (EC 2.7.8.-), encoded by g.30358.CDS.1251. MetaNetX MNXR67454.
- 24 CDPglycerol + Diglucosyl-1,2 dianteisopentadecanoylglycerol <-> Anteisopentadecanoyllipoteichoic acid (n=24), linked, unsubstituted + 24 CMP + 24 proton in the cytosol. anteisopentadecanoyl-lipoteichoic acid synthesis (n=24), linked, unsubstituted (EC 2.7.8.12), encoded by g.30358.CDS.1674. MetaNetX MNXR28753.
- Anteisopentadecanoyllipoteichoic acid (n=24), linked, unsubstituted + 24 UDPglucose <-> Anteisopentadecanoyllipoteichoic acid (n=24), linked, glucose substituted + 24 proton + 24 UDP in the cytosol. Anteisopentadecanoyl-lipoteichoic acid synthesis n=24 linked glucose substituted, encoded by g.30358.CDS.791. MetaNetX MNXR80541.
- Anteisopentadecanoyllipoteichoic acid (n=24), linked, unsubstituted + 24 UDP-N-acetyl-alpha-D-glucosamine(2-) <-> Anteisopentadecanoyllipoteichoic acid (n=24), linked, N-acetyl-D-glucosamine + 24 proton + 24 UDP in the cytosol. anteisopentadecanoyl-lipoteichoic acid synthesis (n=24), linked, N-acetylglucosamine substituted (EC 2.7.8.-), encoded by g.30358.CDS.1251. MetaNetX MNXR67461.
- 24 CDPglycerol + Diglucosyl-1,2 dianteisoheptadecanoylglycerol <-> Anteisoheptadecanoyllipoteichoic acid (n=24), linked, unsubstituted + 24 CMP + 24 proton in the cytosol. anteisoheptadecanoyl-lipoteichoic acid synthesis (n=24), linked, unsubstituted (EC 2.7.8.12), encoded by g.30358.CDS.1674. MetaNetX MNXR28750.
- Anteisoheptadecanoyllipoteichoic acid (n=24), linked, unsubstituted + 24 UDPglucose <-> Anteisoheptadecanoyllipoteichoic acid (n=24), linked, glucose substituted + 24 proton + 24 UDP in the cytosol. Anteisoheptadecanoyl-lipoteichoic acid synthesis n=24 linked glucose substituted, encoded by g.30358.CDS.791. MetaNetX MNXR80538.
- Anteisoheptadecanoyllipoteichoic acid (n=24), linked, unsubstituted + 24 D-alanine + 24 ATP -> Anteisoheptadecanoyllipoteichoic acid (n=24), linked, D-alanine substituted + 24 AMP + 24 Water + 24 Diphosphate in the cytosol. Anteisoheptadecanoyl-lipoteichoic acid synthesis n=24 unlinked D-alanine substituted, no gene assigned. MetaNetX MNXR28777.
- Anteisoheptadecanoyllipoteichoic acid (n=24), linked, unsubstituted + 24 UDP-N-acetyl-alpha-D-glucosamine(2-) <-> Anteisoheptadecanoyllipoteichoic acid (n=24), linked, N-acetyl-D-glucosamine + 24 proton + 24 UDP in the cytosol. anteisoheptadecanoyl-lipoteichoic acid synthesis (n=24), linked, N-acetylglucosamine substituted (EC 2.7.8.-), encoded by g.30358.CDS.1251. MetaNetX MNXR67458.
- 24 CDPglycerol + Diglucosyl-1,2 diisotetradecanoylglycerol <-> 24 CMP + 24 proton + Isotetradecanoyllipoteichoic acid (n=24), linked, unsubstituted in the cytosol. isotetradecanoyl-lipoteichoic acid synthesis (n=24), linked, unsubstituted (EC 2.7.8.12), encoded by g.30358.CDS.1674. MetaNetX MNXR28751.
- Isotetradecanoyllipoteichoic acid (n=24), linked, unsubstituted + 24 UDPglucose <-> 24 proton + Isotetradecanoyllipoteichoic acid (n=24), linked, glucose substituted + 24 UDP in the cytosol. Isotetradecanoyl-lipoteichoic acid synthesis n=24 linked glucose substituted, encoded by g.30358.CDS.791. MetaNetX MNXR80539.
- Isotetradecanoyllipoteichoic acid (n=24), linked, unsubstituted + 24 UDP-N-acetyl-alpha-D-glucosamine(2-) <-> 24 proton + Isotetradecanoyllipoteichoic acid (n=24), linked, N-acetyl-D-glucosamine + 24 UDP in the cytosol. isotetradecanoyl-lipoteichoic acid synthesis (n=24), linked, N-acetylglucosamine substituted (EC 2.7.8.-), encoded by g.30358.CDS.1251. MetaNetX MNXR67459.
- 24 CDPglycerol + Diglucosyl-1,2 diisopentadecanoylglycerol <-> 24 CMP + 24 proton + Isopentadecanoyllipoteichoic acid (n=24), linked, unsubstituted in the cytosol. isopentadecanoyl-lipoteichoic acid synthesis (n=24), linked, unsubstituted (EC 2.7.8.12), encoded by g.30358.CDS.1674. MetaNetX MNXR28752.
- Isopentadecanoyllipoteichoic acid (n=24), linked, unsubstituted + 24 UDPglucose <-> 24 proton + Isopentadecanoyllipoteichoic acid (n=24), linked, glucose substituted + 24 UDP in the cytosol. Isopentadecanoyl-lipoteichoic acid synthesis n=24 linked glucose substituted, encoded by g.30358.CDS.791. MetaNetX MNXR80540.
- Isopentadecanoyllipoteichoic acid (n=24), linked, unsubstituted + 24 UDP-N-acetyl-alpha-D-glucosamine(2-) <-> 24 proton + Isopentadecanoyllipoteichoic acid (n=24), linked, N-acetyl-D-glucosamine + 24 UDP in the cytosol. isopentadecanoyl-lipoteichoic acid synthesis (n=24), linked, N-acetylglucosamine substituted (EC 2.7.8.-), encoded by g.30358.CDS.1251. MetaNetX MNXR67460.
- 24 CDPglycerol + Diglucosyl-1,2 diisohexadecanoylglycerol <-> 24 CMP + 24 proton + Isohexadecanoyllipoteichoic acid (n=24), linked, unsubstituted in the cytosol. isohexadecanoyl-lipoteichoic acid synthesis (n=24), linked, unsubstituted (EC 2.7.8.12), encoded by g.30358.CDS.1674. MetaNetX MNXR28754.
- Isohexadecanoyllipoteichoic acid (n=24), linked, unsubstituted + 24 UDPglucose <-> 24 proton + Isohexadecanoyllipoteichoic acid (n=24), linked, glucose substituted + 24 UDP in the cytosol. Isohexadecanoyl-lipoteichoic acid synthesis n=24 linked glucose substituted, encoded by g.30358.CDS.791. MetaNetX MNXR80542.
- Isohexadecanoyllipoteichoic acid (n=24), linked, unsubstituted + 24 UDP-N-acetyl-alpha-D-glucosamine(2-) <-> 24 proton + Isohexadecanoyllipoteichoic acid (n=24), linked, N-acetyl-D-glucosamine + 24 UDP in the cytosol. isohexadecanoyl-lipoteichoic acid synthesis (n=24), linked, N-acetylglucosamine substituted (EC 2.7.8.-), encoded by g.30358.CDS.1251. MetaNetX MNXR67462.
- proton + Nicotinamide adenine dinucleotide phosphate - reduced + UDP-N-acetyl-3-O-(1-carboxyvinyl)-D-glucosamine -> Nicotinamide adenine dinucleotide phosphate + UDP-N-acetylmuramate in the cytosol. UDP-N-acetylenolpyruvoylglucosamine reductase (EC 1.1.1.158), encoded by g.30358.CDS.850. MetaNetX MNXR55988.
- L-alanine + ATP + UDP-N-acetylmuramate -> ADP + proton + hydrogenphosphate + UDP-N-acetylmuramoyl-L-alanine in the cytosol. UDP-N-acetylmuramoyl-L-alanine synthetase (EC 6.3.2.8), encoded by g.30358.CDS.2429. MetaNetX MNXR55986.
- ATP + D-Glutamate + UDP-N-acetylmuramoyl-L-alanine -> ADP + proton + hydrogenphosphate + UDP-N-acetylmuramoyl-L-alanyl-D-glutamate in the cytosol. UDP-N-acetylmuramoyl-L-alanyl-D-glutamate synthetase (EC 6.3.2.9), encoded by g.30358.CDS.1220. MetaNetX MNXR5205.
- meso-2,6-Diaminoheptanedioate + ATP + UDP-N-acetylmuramoyl-L-alanyl-D-glutamate -> ADP + proton + hydrogenphosphate + UDP-N-acetylmuramoyl-L-alanyl-D-gamma-glutamyl-meso-2,6-diaminopimelate in the cytosol. UDP-N-acetylmuramoyl-L-alanyl-D-glutamyl-meso-2,6-diaminopimelate synthetase (EC 6.3.2.13), no gene assigned. MetaNetX MNXR5186.
- D-Alanyl-D-alanine + ATP + UDP-N-acetylmuramoyl-L-alanyl-D-gamma-glutamyl-meso-2,6-diaminopimelate -> ADP + proton + hydrogenphosphate + UDP-N-acetylmuramoyl-L-alanyl-D-glutamyl-meso-2,6-diaminopimeloyl-D-alanyl-D-alanine in the cytosol. UDP-N-acetylmuramoyl-L-alanyl-D-glutamyl-meso-2,6-diaminopimeloyl-D-alanyl-D-alanine synthetase (EC 6.3.2.15), encoded by g.30358.CDS.1269. MetaNetX MNXR5251.
- Farnesyl diphosphate + 8 Isopentenyl diphosphate -> 8 Diphosphate + Undecaprenyl diphosphate in the cytosol. Undecaprenyl diphosphate synthase (EC 2.5.1.31), no gene assigned. MetaNetX MNXR55990.

Genes: g.30358.CDS.1251, g.30358.CDS.1789, g.30358.CDS.1500, g.30358.CDS.1674, g.30358.CDS.2407, 1158606.4.811_5_4.peg, g.30358.CDS.467, g.30358.CDS.132, g.30358.CDS.1486, g.30358.CDS.2027, g.30358.CDS.773, g.30358.CDS.1021, 1158606.4.2154_3.peg, g.30358.CDS.791, g.30358.CDS.1279, g.30358.CDS.1056, g.30358.CDS.1220, g.30358.CDS.2429, g.30358.CDS.850, g.30358.CDS.1388, g.30358.CDS.1269

Subsystem: Cell wall biosynthesis